Thymidylate biosynthesis in Phoenicibacter congonensis Marseille-P3241

Genome GCF_900169485.1 (Actinomycetota); 4 of 7 orthologous groups present.

- NrdD, Anaerobic ribonucleoside-triphosphate reductase (COG1328; EC 1.1.98.6): B5449_RS01630 (WP_079535387.1, 799 aa)
  a ribonucleoside 5'-triphosphate + formate + H(+) = a 2'-deoxyribonucleoside 5'-triphosphate + CO2 + H2O
- Dut, dUTP pyrophosphatase (dUTPase) (COG0756; EC 3.6.1.23): B5449_RS04415 (WP_079535964.1, 146 aa)
  dUTP + H2O = dUMP + diphosphate + H(+)
- ThyX, Thymidylate synthase, FAD-dependent (COG1351; EC 2.1.1.148): B5449_RS02505 (WP_079535613.1, 226 aa)
  dUMP + (6R)-5,10-methylene-5,6,7,8-tetrahydrofolate + NADPH + H(+) = dTMP + (6S)-5,6,7,8-tetrahydrofolate + NADP(+)
- Tmk, Thymidylate kinase (COG0125; EC 2.7.4.9): B5449_RS02515 (WP_079535617.1, 231 aa)
  dTMP + ATP = dTDP + ADP
Not found in this genome: Dcd (COG0717), Dut2 (COG4508), ThyA (COG0207)
